L-phenylalanine biosynthesis in Micromonospora eburnea

Class: Amino-acid biosynthesis. Proteins placed by automatic annotation (unreviewed entries).

Sub-pathway: phenylpyruvate from prephenate
Step 1 of 1: prephenate dehydratase (EC 4.2.1.51). Genes: pheA (GA0070604_6203, A0A1C6VPI3)
  prephenate + H(+) = 3-phenylpyruvate + CO2 + H2O [RHEA:21648]
